AMP biosynthesis via salvage pathway in Campylobacter upsaliensis

Class: Purine metabolism. Proteins placed by automatic annotation (unreviewed entries).

Sub-pathway: AMP from ADP
Step 1 of 1: adenylate kinase (EC 2.7.4.3). Genes: adk (CT510_03500, A0A381DW30)
  AMP + ATP = 2 ADP [RHEA:12973]

Sub-pathway: AMP from adenine
Step 1 of 1: adenine phosphoribosyltransferase (EC 2.4.2.7). Genes: apt (CT510_07940, A0A5M0KJ53)
  AMP + diphosphate = 5-phospho-alpha-D-ribose 1-diphosphate + adenine [RHEA:16609]
